# Fatty acid degradation - Kribbella sp. CA-293567
KEGG pathway kri00071
Organism: Kribbella sp. CA-293567 (Prokaryotes > Bacteria > Actinomycetota > Kribbella)
Derived from the reference map by orthology, which does not show that the pathway is active here.
Only part of this genome's gene assignments is listed here.
Class: Metabolism > Lipid metabolism

[beta-Oxidation (module M00087, complete in this genome)]
1. Palmitoyl-CoA => trans-Hexadec-2-enoyl-CoA. Palmitoyl-CoA + FAD <=> trans-Hexadec-2-enoyl-CoA + FADH2 (R01279, EC 1.3.8.7). Catalysed by acyl-CoA dehydrogenase: OX958_00900, OX958_14050.
2. trans-Hexadec-2-enoyl-CoA <=> (S)-3-Hydroxyhexadecanoyl-CoA. (S)-3-Hydroxyhexadecanoyl-CoA <=> trans-Hexadec-2-enoyl-CoA + H2O (R04738, EC 4.2.1.17). Catalysed by enoyl-CoA hydratase: OX958_12070, OX958_14405.
3. (S)-3-Hydroxyhexadecanoyl-CoA <=> 3-Oxopalmitoyl-CoA. Reaction R04737.
4. 3-Oxopalmitoyl-CoA <=> Tetradecanoyl-CoA + Acetyl-CoA. Reaction R03991.
5. Tetradecanoyl-CoA => trans-Tetradec-2-enoyl-CoA. Tetradecanoyl-CoA + FAD <=> trans-Tetradec-2-enoyl-CoA + FADH2 (R03990, EC 1.3.8.7). Catalysed by acyl-CoA dehydrogenase: OX958_00900, OX958_14050.
6. trans-Tetradec-2-enoyl-CoA <=> (S)-3-Hydroxytetradecanoyl-CoA. (S)-3-Hydroxytetradecanoyl-CoA <=> trans-Tetradec-2-enoyl-CoA + H2O (R04740, EC 4.2.1.17). Catalysed by enoyl-CoA hydratase: OX958_12070, OX958_14405.
7. (S)-3-Hydroxytetradecanoyl-CoA <=> 3-Oxotetradecanoyl-CoA. Reaction R04739.
8. 3-Oxotetradecanoyl-CoA <=> Lauroyl-CoA + Acetyl-CoA. Reaction R03858.
9. Lauroyl-CoA => 2-trans-Dodecenoyl-CoA. Lauroyl-CoA + FAD <=> 2-trans-Dodecenoyl-CoA + FADH2 (R03857, EC 1.3.8.7). Catalysed by acyl-CoA dehydrogenase: OX958_00900, OX958_14050.
10. 2-trans-Dodecenoyl-CoA <=> (S)-3-Hydroxydodecanoyl-CoA. (S)-3-Hydroxydodecanoyl-CoA <=> 2-trans-Dodecenoyl-CoA + H2O (R04170, EC 4.2.1.17). Catalysed by enoyl-CoA hydratase: OX958_12070, OX958_14405.
11. (S)-3-Hydroxydodecanoyl-CoA <=> 3-Oxododecanoyl-CoA. Reaction R04741.
12. 3-Oxododecanoyl-CoA <=> Decanoyl-CoA + Acetyl-CoA. Reaction R04742.
13. Decanoyl-CoA => trans-Dec-2-enoyl-CoA. Decanoyl-CoA + FAD <=> trans-Dec-2-enoyl-CoA + FADH2 (R04754, EC 1.3.8.7). Catalysed by acyl-CoA dehydrogenase: OX958_00900, OX958_14050.
14. trans-Dec-2-enoyl-CoA <=> (S)-Hydroxydecanoyl-CoA. (S)-Hydroxydecanoyl-CoA <=> trans-Dec-2-enoyl-CoA + H2O (R04744, EC 4.2.1.17). Catalysed by enoyl-CoA hydratase: OX958_12070, OX958_14405.
15. (S)-Hydroxydecanoyl-CoA <=> 3-Oxodecanoyl-CoA. Reaction R04743.
16. 3-Oxodecanoyl-CoA <=> Octanoyl-CoA + Acetyl-CoA. Reaction R03778.
17. Octanoyl-CoA => trans-Oct-2-enoyl-CoA. Octanoyl-CoA + FAD <=> trans-Oct-2-enoyl-CoA + FADH2 (R03777, EC 1.3.8.7). Catalysed by acyl-CoA dehydrogenase: OX958_00900, OX958_14050.
18. trans-Oct-2-enoyl-CoA <=> (S)-3-Hydroxyoctanoyl-CoA. (S)-3-Hydroxyoctanoyl-CoA <=> trans-Oct-2-enoyl-CoA + H2O (R04746, EC 4.2.1.17). Catalysed by enoyl-CoA hydratase: OX958_12070, OX958_14405.
19. (S)-3-Hydroxyoctanoyl-CoA <=> 3-Oxooctanoyl-CoA. Reaction R04745.
20. 3-Oxooctanoyl-CoA <=> Hexanoyl-CoA + Acetyl-CoA. Reaction R04747.
21. Hexanoyl-CoA => trans-Hex-2-enoyl-CoA. Hexanoyl-CoA + FAD <=> trans-Hex-2-enoyl-CoA + FADH2 (R04751, EC 1.3.8.7). Catalysed by acyl-CoA dehydrogenase: OX958_00900, OX958_14050.
22. trans-Hex-2-enoyl-CoA <=> (S)-Hydroxyhexanoyl-CoA. (S)-Hydroxyhexanoyl-CoA <=> trans-Hex-2-enoyl-CoA + H2O (R04749, EC 4.2.1.17). Catalysed by enoyl-CoA hydratase: OX958_12070, OX958_14405.
23. (S)-Hydroxyhexanoyl-CoA <=> 3-Oxohexanoyl-CoA. Reaction R04748.
24. 3-Oxohexanoyl-CoA <=> Butanoyl-CoA + Acetyl-CoA. Reaction R01177.
25. Butanoyl-CoA => Crotonoyl-CoA. Butanoyl-CoA + FAD <=> FADH2 + Crotonoyl-CoA (R01175, EC 1.3.8.7). Catalysed by acyl-CoA dehydrogenase: OX958_00900, OX958_14050.
26. Crotonoyl-CoA <=> (S)-3-Hydroxybutanoyl-CoA. (S)-3-Hydroxybutanoyl-CoA <=> Crotonoyl-CoA + H2O (R03026, EC 4.2.1.17). Catalysed by enoyl-CoA hydratase: OX958_12070, OX958_14405.
27. (S)-3-Hydroxybutanoyl-CoA <=> Acetoacetyl-CoA. Reaction R01975.
28. Acetoacetyl-CoA <=> Acetyl-CoA. Reaction R00238.

[Further reactions]
* Hexadecanoic acid <=> Palmitoyl-CoA. ATP + Hexadecanoic acid + CoA <=> AMP + Palmitoyl-CoA + Diphosphate (R01280, EC 6.2.1.3). Catalysed by long-chain-fatty-acid---CoA ligase: OX958_22050.
* Glutaryl-CoA => Crotonoyl-CoA. Glutaryl-CoA + FAD <=> FADH2 + Crotonoyl-CoA + CO2 (R02487, EC 1.3.8.6). Catalysed by glutaryl-CoA dehydrogenase: OX958_21025.
* Aldehyde <=> Fatty acid. Aldehyde + NAD+ + H2O <=> Fatty acid + NADH + H+ (R00631, EC 1.2.1.3). Catalysed by aldehyde dehydrogenase (NAD+): OX958_29580.

[Modules complete in this genome]
* beta-Oxidation, acyl-CoA synthesis (M00086)
* beta-Oxidation (M00087)
